Organism: Erigeron canadensis
Source: MapMan bin assignment (PLAZA 5.0)

Systemic signalling (11):
ECA246G3243, ECA232G4194, ECA232G2560, ECA246G4594, ECA232G1274, ECA248G3294, ECA238G3578, ECA248G3494, ECA248G3055, ECA246G4678, ECA247G0167

Nitrate system (15):
ECA233G5082, ECA232G3817, ECA248G3838, ECA248G3016, ECA233G4315, ECA232G2306, ECA238G1217, ECA246G4669, ECA234G2533, ECA233G0709, ECA232G1255, ECA248G2669, ECA248G2406, ECA246G5220, ECA234G3360

Nitrate (2):
ECA236G3626, ECA232G3064

Ammonium (5):
ECA248G1696, ECA246G3671, ECA238G2940, ECA234G3223, ECA232G2377

Glutamate deamination (4):
ECA232G0548, ECA233G2177, ECA233G4663, ECA238G3036

Aspartate aminotransferase (4):
ECA233G0719, ECA234G0795, ECA234G1403, ECA246G4180

MapMan bin: Nutrient uptake > nitrogen assimilation
Identifier: 25.1
Parent bin: Nutrient uptake
Child terms with annotated genes: Nutrient uptake > nitrogen assimilation > systemic nitrogen signalling (11); Nutrient uptake > nitrogen assimilation > nitrate uptake system (15); Nutrient uptake > nitrogen assimilation > nitrate assimilation (2); Nutrient uptake > nitrogen assimilation > ammonium assimilation (5); Nutrient uptake > nitrogen assimilation > glutamate deamination (4); Nutrient uptake > nitrogen assimilation > aspartate aminotransferase (4)
